CTP biosynthesis via de novo pathway in Phreatobacter oligotrophus

Class: Pyrimidine metabolism. Proteins placed by automatic annotation (unreviewed entries).

Sub-pathway: UDP from UMP (UMPK route)
Step 1 of 1: UMP kinase (EC 2.7.4.22). Genes: pyrH (C8P69_104146, A0A2T4Z5D8)
  UMP + ATP = UDP + ADP [RHEA:24400]

Sub-pathway: CTP from UDP
Step 2 of 2: CTP synthase (glutamine hydrolyzing) (EC 6.3.4.2). Genes: pyrG (C8P69_104392, A0A2T4Z627)
  UTP + L-glutamine + ATP + H2O = CTP + L-glutamate + ADP + phosphate + 2 H(+) [RHEA:26426]
  UTP + NH4(+) + ATP = CTP + ADP + phosphate + 2 H(+) [RHEA:16597]
  L-glutamine + H2O = L-glutamate + NH4(+) [RHEA:15889]
